UMP biosynthesis via salvage pathway in Sporosarcina ureilytica

Class: Pyrimidine metabolism. Proteins placed by automatic annotation (unreviewed entries).

Sub-pathway: UMP from uracil
Step 1 of 1: uracil phosphoribosyltransferase (EC 2.4.2.9). Genes: upp (BI350_15615, A0A1D8JJE7)
  UMP + diphosphate = 5-phospho-alpha-D-ribose 1-diphosphate + uracil [RHEA:13017]

Sub-pathway: UMP from uridine
Step 1 of 1: uridine/cytidine kinase (EC 2.7.1.48). Genes: udk (BI350_10550, A0A1D8JGW5)
  uridine + ATP = UMP + ADP + H(+) [RHEA:16825]
  cytidine + ATP = CMP + ADP + H(+) [RHEA:24674]
